C5-Branched dibasic acid metabolism - Paenibacillus taichungensis
KEGG pathway ptac00660
Organism: Paenibacillus taichungensis (Prokaryotes > Bacteria > Bacilli > Paenibacillus)
Projected from a reference pathway through KEGG orthologs, so not all of it need apply to this organism.
Only part of this genome's gene assignments is listed here.
Class: Metabolism > Carbohydrate metabolism

[Isoleucine biosynthesis, pyruvate => 2-oxobutanoate (module M00535, partly present)]
Step 1: Pyruvate => (R)-2-Methylmalate. Reaction R07399.
Step 2: (R)-2-Methylmalate <=> 2-Methylmaleate. (R)-2-Methylmalate <=> 2-Methylmaleate + H2O (R03896, EC 4.2.1.35). Catalysed by 3-isopropylmalate/(R)-2-methylmalate dehydratase large subunit: leuC (ACJYJG_20105); 3-isopropylmalate/(R)-2-methylmalate dehydratase small subunit: leuD (ACJYJG_20100).
Step 3: 2-Methylmaleate <=> D-erythro-3-Methylmalate. 2-Methylmaleate + H2O <=> D-erythro-3-Methylmalate (R03898, EC 4.2.1.35). Catalysed by 3-isopropylmalate/(R)-2-methylmalate dehydratase large subunit: leuC; 3-isopropylmalate/(R)-2-methylmalate dehydratase small subunit: leuD.
Step 4: D-erythro-3-Methylmalate <=> 2-Oxobutanoate. 2-Oxobutanoate + CO2 + NADH + H+ <=> D-erythro-3-Methylmalate + NAD+ (R00994, EC 1.1.1.85). Catalysed by 3-isopropylmalate dehydrogenase: leuB (ACJYJG_09105).

[Further reactions]
- Pyruvate => (S)-2-Acetolactate. (S)-2-Acetolactate + CO2 <=> 2 Pyruvate (R00226, EC 2.2.1.6). Catalysed by acetolactate synthase I/III small subunit: ilvN (ACJYJG_09085).
- Itaconate <=> Itaconyl-CoA. ATP + Itaconate + CoA <=> ADP + Orthophosphate + Itaconyl-CoA (R02404, EC 6.2.1.5). Catalysed by succinyl-CoA synthetase alpha subunit: sucD (ACJYJG_11555); succinyl-CoA synthetase beta subunit: sucC (ACJYJG_11550).
